Gluconeogenesis in Actinomadura citrea

Class: Carbohydrate biosynthesis. Proteins placed by automatic annotation (unreviewed entries).

Member: phosphoenolpyruvate carboxykinase (GTP) (EC 4.1.1.32). Genes: pckG (BJ999_003146, A0A7Y9KCY4)
  oxaloacetate + GTP = phosphoenolpyruvate + GDP + CO2 [RHEA:10388]
Member: fructose-bisphosphatase (EC 3.1.3.11). Genes: BJ999_001666 (A0A7Y9G7G4)
  beta-D-fructose 1,6-bisphosphate + H2O = beta-D-fructose 6-phosphate + phosphate [RHEA:11064]
Member: glucose-6-phosphate isomerase (EC 5.3.1.9). Genes: pgi (BJ999_004133, A0A7Y9KCB5)
  alpha-D-glucose 6-phosphate = beta-D-fructose 6-phosphate [RHEA:11816]
Member: triose-phosphate isomerase (EC 5.3.1.1). Genes: tpiA (BJ999_004722, A0A7Y9GDL2)
  D-glyceraldehyde 3-phosphate = dihydroxyacetone phosphate [RHEA:18585]
Member: pyruvate carboxylase (EC 6.4.1.1). Genes: BJ999_001410 (A0A7Y9G756)
  hydrogencarbonate + pyruvate + ATP = oxaloacetate + ADP + phosphate + H(+) [RHEA:20844]
